Organism: Homo sapiens
Evidence: text mining, prediction, high-throughput screens or automatic expansion of pathway diagrams; not curated as such by hand

Text-mined or predicted regulation:
- Transcription factors without a cited paper, each regulates transcription of [this gene product]: CTCF, EGR1, ETS1, FOS, FOXP1, MITF, STAT1, ZNF263 [PAZAR, DoRothEA confidence D]; KLF13 [ReMap, DoRothEA confidence D]

Target: SLC67A1-AS
Identifier: Q8N1D0
Protein name: Uncharacterized protein SLC67A1-AS